Glyoxylate and dicarboxylate metabolism - Limnospira fusiformis
KEGG pathway lfs00630
Organism: Limnospira fusiformis (Prokaryotes > Bacteria > Cyanobacteriota > Limnospira)
The steps and any description are KEGG's general ones. This genome's genes are matched to them by orthology.
Class: Metabolism > Carbohydrate metabolism

Glyoxylate cycle (module M00012, partly present):
(1) Acetyl-CoA + Oxaloacetate <=> Citrate. Citrate + CoA <=> Acetyl-CoA + H2O + Oxaloacetate (R00351, EC 2.3.3.1). Catalysed by citrate synthase: HFV01_24120.
(2) Citrate <=> cis-Aconitate. Citrate <=> cis-Aconitate + H2O (R01325, EC 4.2.1.3). Catalysed by aconitate hydratase 2 / 2-methylisocitrate dehydratase: acnB (HFV01_11285).
(3) cis-Aconitate <=> Isocitrate. Isocitrate <=> cis-Aconitate + H2O (R01900, EC 4.2.1.3). Catalysed by aconitate hydratase 2 / 2-methylisocitrate dehydratase: acnB.
(4) Isocitrate => Glyoxylate. Reaction R00479. No gene is listed for this step.
(5) Acetyl-CoA + Glyoxylate => (S)-Malate. Reaction R00472 or R00473 then R10612. No gene is listed for this step.
(6) (S)-Malate <=> Oxaloacetate. (S)-Malate + NAD+ <=> Oxaloacetate + NADH + H+ (R00342, EC 1.1.1.37). Catalysed by malate dehydrogenase: mdh (HFV01_13100).

Further reactions:
Acetyl-CoA => Acetoacetyl-CoA. 2 Acetyl-CoA <=> CoA + Acetoacetyl-CoA (R00238, EC 2.3.1.9). Catalysed by acetyl-CoA C-acetyltransferase: HFV01_02930.
Acetoacetyl-CoA => (R)-3-Hydroxybutanoyl-CoA. (R)-3-Hydroxybutanoyl-CoA + NADP+ <=> Acetoacetyl-CoA + NADPH + H+ (R01977, EC 1.1.1.36). Catalysed by acetoacetyl-CoA reductase: HFV01_02935.
D-Ribulose 1,5-bisphosphate => 2-Phosphoglycolate + 3-Phospho-D-glycerate. D-Ribulose 1,5-bisphosphate + Oxygen <=> 3-Phospho-D-glycerate + 2-Phosphoglycolate (R03140, EC 4.1.1.39). Catalysed by ribulose-bisphosphate carboxylase large chain: HFV01_03185; ribulose-bisphosphate carboxylase small chain: HFV01_03195.
2-Phosphoglycolate => Glycolate. 2-Phosphoglycolate + H2O <=> Glycolate + Orthophosphate (R01334, EC 3.1.3.18). Catalysed by phosphoglycolate phosphatase: HFV01_05385, HFV01_26650, HFV01_27140.
Glycolate + Oxygen <=> Glyoxylate + Hydrogen peroxide (R00475, EC 1.1.3.15). Catalysed by glycolate dehydrogenase FAD-linked subunit: glcD (HFV01_30535); glycolate dehydrogenase FAD-binding subunit: HFV01_26285; glycolate dehydrogenase iron-sulfur subunit: HFV01_26290.
Glycine => L-Serine. 5,10-Methylenetetrahydrofolate + Glycine + H2O <=> Tetrahydrofolate + L-Serine (R00945, EC 2.1.2.1). Catalysed by glycine hydroxymethyltransferase: HFV01_06625, HFV01_13365.
D-Glycerate => 3-Phospho-D-glycerate. ATP + D-Glycerate <=> ADP + 3-Phospho-D-glycerate (R01514, EC 2.7.1.31). Catalysed by D-glycerate 3-kinase: HFV01_11850.
Glycine => Ammonia. Glycine + Tetrahydrofolate + NAD+ <=> 5,10-Methylenetetrahydrofolate + Ammonia + CO2 + NADH + H+ (R01221, EC 1.4.1.27). Catalysed by glycine cleavage system P protein (glycine dehydrogenase): gcvP (HFV01_29195); dihydrolipoyl dehydrogenase: lpdA (HFV01_11370); glycine cleavage system T protein (aminomethyltransferase): gcvT (HFV01_25610); glycine cleavage system H protein: gcvH (HFV01_22835).
Glycolate => Glyoxylate. Glycolate + Acceptor <=> Glyoxylate + Reduced acceptor (R00476, EC 1.1.99.14). Catalysed by glycolate dehydrogenase FAD-linked subunit: glcD; glycolate dehydrogenase FAD-binding subunit: HFV01_26285; glycolate dehydrogenase iron-sulfur subunit: HFV01_26290.
L-Glutamate => L-Glutamine. ATP + L-Glutamate + Ammonia <=> ADP + Orthophosphate + L-Glutamine (R00253, EC 6.3.1.2). Catalysed by glutamine synthetase: glnA (HFV01_17095).
L-Glutamine + 2-Oxoglutarate => L-Glutamate. 2 L-Glutamate + 2 Oxidized ferredoxin <=> L-Glutamine + 2-Oxoglutarate + 2 Reduced ferredoxin + 2 H+ (R00021, EC 1.4.7.1). Catalysed by glutamate synthase (ferredoxin): gltB (HFV01_04520).
Acetate => Acetyl-CoA. ATP + Acetate + CoA <=> AMP + Diphosphate + Acetyl-CoA (R00235, EC 6.2.1.1). Catalysed by acetyl-CoA synthetase: acs (HFV01_04390).
4-Hydroxy-2-oxoglutarate <=> Pyruvate + Glyoxylate (R00470, EC 4.1.3.42). Catalysed by 2-dehydro-3-deoxyphosphogluconate aldolase / (4S)-4-hydroxy-2-oxoglutarate aldolase: HFV01_15690.
N-Formylderivatives => Formate. Formamide + H2O <=> Formate + Ammonia (R00524, EC 3.5.1.49). Catalysed by formamidase: HFV01_15990.
N-Formylderivatives => Formate. 10-Formyltetrahydrofolate + H2O <=> Formate + Tetrahydrofolate (R00944, EC 3.5.1.10). Catalysed by formyltetrahydrofolate deformylase: purU (HFV01_16425).
N-Formylderivatives => Formate. L-Formylkynurenine + H2O <=> Formate + L-Kynurenine (R01959, EC 3.5.1.9). Catalysed by arylformamidase: HFV01_28200.

Modules complete in this genome:
Glycine cleavage system (M00621)
